One subsystem of EMBL GEMs Roseinatronobacter thiooxidans ALG1, a genome-scale metabolic model of Roseinatronobacter thiooxidans ALG1: 69 reactions and 3 genes.
The model file names no subsystems; reactions are grouped by the subsystem or pathway that their identifiers have in BiGG, VMH, KEGG or MetaCyc, so a group may be only a fragment of its pathway.

reaction | equation | compartment | EC | gene rule | PMID
23cAMP transport via diffusion (extracellular to periplasm) | 2',3'-Cyclic AMP [extracellular space] <=> 2',3'-Cyclic AMP [periplasm] | several | - | - | -
23cCMP transport via diffusion (extracellular to periplasm) | 2',3'-Cyclic CMP [extracellular space] <=> 2',3'-Cyclic CMP [periplasm] | several | - | - | -
23cGMP transport via diffusion (extracellular to periplasm) | 2',3'-Cyclic GMP [extracellular space] <=> 2',3'-Cyclic GMP [periplasm] | several | - | - | -
23cUMP transport via diffusion (extracellular to periplasm) | 2',3'-Cyclic UMP [extracellular space] <=> 2',3'-Cyclic UMP [periplasm] | several | - | - | -
Acetate transport via diffusion (extracellular to periplasm) | Acetate [extracellular space] <=> Acetate [periplasm] | several | - | WP_084386187.1 | -
GlcNAc-anhMurNAc transport via diffusion (extracellular to periplasm) | N-Acetyl-D-glucosamine(anhydrous)N-Acetylmuramic acid [extracellular space] <=> N-Acetyl-D-glucosamine(anhydrous)N-Acetylmuramic acid [periplasm] | several | - | - | -
L-asparagine transport via diffusion (extracellular to periplasm) | L-Asparagine [extracellular space] <=> L-Asparagine [periplasm] | several | - | - | -
Arsenite transport via diffusion (extracellular to periplasm) | Arsenite [extracellular space] <=> Arsenite [periplasm] | several | - | - | -
Butanesulfonate transport via diffusion (extracellular to periplasm) | Butanesulfonate [extracellular space] <=> Butanesulfonate [periplasm] | several | - | WP_084386187.1 | -
Butyrate transport via diffusion (extracellular to periplasm) | Butyrate (n-C4:0) [extracellular space] <=> Butyrate (n-C4:0) [periplasm] | several | - | WP_084386187.1 | -
Calcium (Ca+2) transport via diffusion (extracellular to periplasm) | Calcium [extracellular space] <=> Calcium [periplasm] | several | 3.6.3.8 | WP_084386187.1 | -
Cadmium (Cd+2) transport via diffusion (extracellular to periplasm) | Cadmium [extracellular space] <=> Cadmium [periplasm] | several | - | WP_084386187.1 | -
Chloride (Cl-1) transport via diffusion (extracellular to periplasm) | Chloride [extracellular space] <=> Chloride [periplasm] | several | - | WP_084386187.1 | -
CO2 transport via diffusion (extracellular to periplasm) | CO2 [extracellular space] <=> CO2 [periplasm] | several | - | WP_084386187.1 | -
Cobalt (Co+2) transport via diffusion (extracellular to periplasm) | Co2+ [extracellular space] <=> Co2+ [periplasm] | several | - | WP_084386187.1 | -
Copper (Cu+2) transport via diffusion (extracellular to periplasm) | Cu2+ [extracellular space] <=> Cu2+ [periplasm] | several | - | WP_084386187.1 | -
Cytidine transport via diffusion (extracellular to periplasm) | Cytidine [extracellular space] <=> Cytidine [periplasm] | several | - | - | -
D-Alanine transport via diffusion (extracellular to periplasm) | D-Alanine [extracellular space] <=> D-Alanine [periplasm] | several | - | - | -
D-arabinose transport via diffusion (extracellular to periplasm) | D Arabinose [extracellular space] <=> D Arabinose [periplasm] | several | - | WP_071469111.1 | -
Decanoate transport via diffusion (extracellular to periplasm) | Decanoate (n-C10:0) [extracellular space] <=> Decanoate (n-C10:0) [periplasm] | several | - | - | -
Ethanol transport via diffusion (extracellular to periplasm) | Ethanol [extracellular space] <=> Ethanol [periplasm] | several | - | WP_084386187.1 | -
Formaldehyde transport via diffusion (extracellular to periplasm) | Formaldehyde [extracellular space] <=> Formaldehyde [periplasm] | several | - | - | -
Iron (II) transport via diffusion (extracellular to periplasm) | Fe2+ [extracellular space] <=> Fe2+ [periplasm] | several | - | WP_084386187.1 | -
Iron (III) transport via diffusion (extracellular to periplasm) | Fe3+ [extracellular space] <=> Fe3+ [periplasm] | several | - | WP_084386187.1 | -
Formamide transport via diffusion extracellular to periplasm | Formamide [extracellular space] <=> Formamide [periplasm] | several | - | - | -
Formate transport via diffusion (extracellular to periplasm) | Formate [extracellular space] <=> Formate [periplasm] | several | - | WP_084386187.1 | -
Glycero-3-phosphoethanolamine transport via diffusion (extracellular to periplasm) | Sn-Glycero-3-phosphoethanolamine [extracellular space] <=> Sn-Glycero-3-phosphoethanolamine [periplasm] | several | - | - | -
D-gluconate transport via diffusion (extracellular to periplasm) | D-Gluconate [extracellular space] <=> D-Gluconate [periplasm] | several | - | - | -
Glucose transport via diffusion (extracellular to periplasm) | D-Glucose [extracellular space] <=> D-Glucose [periplasm] | several | - | - | -
D-glucuronat transport via diffusion (extracellular to periplasm) | D-Glucuronate [extracellular space] <=> D-Glucuronate [periplasm] | several | - | WP_084386187.1 | -
L-glutamine transport via diffusion (extracellular to periplasm) | L-Glutamine [extracellular space] <=> L-Glutamine [periplasm] | several | - | - | -
Glycine betaine transport via diffusion (extracellular to periplasm) | Glycine betaine [extracellular space] <=> Glycine betaine [periplasm] | several | - | - | -
Glycerol transport via diffusion (extracellular to periplasm) | Glycerol [extracellular space] <=> Glycerol [periplasm] | several | - | WP_084386187.1 | -
Glycine transport via diffusion (extracellular to periplasm) | Glycine [extracellular space] <=> Glycine [periplasm] | several | - | - | -
Guanosine transport via diffusion (extracellular to periplasm) | Guanosine [extracellular space] <=> Guanosine [periplasm] | several | - | - | -
H2O transport via diffusion (extracellular to periplasm) | H2O [extracellular space] <=> H2O [periplasm] | several | - | WP_071468776.1 or WP_084386187.1 (can also be spontaneous) | -
Hydrogen transport via diffusion (extracellular to periplasm) | H2 [extracellular space] <=> H2 [periplasm] | several | - | WP_084386187.1 | -
L-histidine transport via diffusion (extracellular to periplasm) | L-Histidine [extracellular space] <=> L-Histidine [periplasm] | several | - | - | -
Proton transport via diffusion (extracellular to periplasm) | H+ [extracellular space] <=> H+ [periplasm] | several | - | WP_084386187.1 | -
Hexanoate transport via diffusion (extracellular to periplasm) | Hexanoate (n-C6:0) [extracellular space] <=> Hexanoate (n-C6:0) [periplasm] | several | - | - | -
Hypoxanthine transport via diffusion (extracellular to periplasm) | Hypoxanthine [extracellular space] <=> Hypoxanthine [periplasm] | several | - | WP_084386187.1 | -
L-isoleucine transport via diffusion (extracellular to periplasm) | L-Isoleucine [extracellular space] <=> L-Isoleucine [periplasm] | several | - | WP_084386187.1 | -
Inositol transport via diffusion (extracellular to periplasm) | Myo-Inositol [extracellular space] <=> Myo-Inositol [periplasm] | several | - | - | -
Potassium transport via diffusion (extracellular to periplasm) | Potassium [extracellular space] <=> Potassium [periplasm] | several | - | WP_084386187.1 | -
L-leucine transport via diffusion (extracellular to periplasm) | L-Leucine [extracellular space] <=> L-Leucine [periplasm] | several | - | WP_084386187.1 | -
L-lysine transport via diffusion (extracellular to periplasm) | L-Lysine [extracellular space] <=> L-Lysine [periplasm] | several | - | WP_084386187.1 | -
Melibiose transport via diffusion (extracellular to periplasm) | Melibiose [extracellular space] <=> Melibiose [periplasm] | several | - | - | -
Methanol transport via diffusion (extracellular to periplasm) | Methanol [extracellular space] <=> Methanol [periplasm] | several | - | WP_084386187.1 | -
L-methionine transport via diffusion (extracellular to periplasm) | L-Methionine [extracellular space] <=> L-Methionine [periplasm] | several | - | - | -
Magnesium (Mg+2) transport via diffusion (extracellular to periplasm) | Magnesium [extracellular space] <=> Magnesium [periplasm] | several | - | WP_084386187.1 | -
Manganese (Mn+2) transport via diffusion (extracellular to periplasm) | Mn2+ [extracellular space] <=> Mn2+ [periplasm] | several | - | WP_084386187.1 | -
Molybdate transport via diffusion (extracellular to periplasm) | Molybdate [extracellular space] <=> Molybdate [periplasm] | several | - | WP_084386187.1 | -
Methanesulfonate transport via diffusion (extracellular to periplasm) | Methanesulfonate [extracellular space] <=> Methanesulfonate [periplasm] | several | - | WP_084386187.1 | -
Sodium transport via diffusion (extracellular to periplasm) | Sodium [extracellular space] <=> Sodium [periplasm] | several | - | WP_084386187.1 | -
Ammonia transport via diffusion (extracellular to periplasm) | Ammonium [extracellular space] <=> Ammonium [periplasm] | several | - | WP_084386187.1 (can also be spontaneous) | -
Nitrite transport via diffusion (extracellular to periplasm) | Nitrite [extracellular space] <=> Nitrite [periplasm] | several | - | WP_084386187.1 | -
Nitrate transport via diffusion (extracellular to periplasm) | Nitrate [extracellular space] <=> Nitrate [periplasm] | several | - | WP_084386187.1 | -
Octanoate transport via diffusion (extracellular to periplasm) | Octanoate (n-C8:0) [extracellular space] <=> Octanoate (n-C8:0) [periplasm] | several | - | - | -
Phosphate transport via diffusion (extracellular to periplasm) | Phosphate [extracellular space] <=> Phosphate [periplasm] | several | - | WP_084386187.1 | -
Propionate transport via diffusion | Propionate (n-C3:0) [extracellular space] <=> Propionate (n-C3:0) [periplasm] | several | - | WP_084386187.1 | -
L-Prolinylglycine transport via diffusion (extracellular to periplasm) | L-Prolinylglycine [extracellular space] <=> L-Prolinylglycine [periplasm] | several | - | - | -
Pyruvate transport via diffusion (extracellular to periplasm) | Pyruvate [extracellular space] <=> Pyruvate [periplasm] | several | - | WP_084386187.1 | -
L-serine transport via diffusion (extracellular to periplasm) | L-Serine [extracellular space] <=> L-Serine [periplasm] | several | - | - | -
Sulfate transport via diffusion (extracellular to periplasm) | Sulfate [extracellular space] <=> Sulfate [periplasm] | several | - | WP_084386187.1 | -
Sucrose transport transport via diffusion (extracellular to periplasm) | Sucrose [extracellular space] <=> Sucrose [periplasm] | several | - | - | -
D-tartrate transport via diffusion (extracellular to periplasm) | D-tartrate [extracellular space] <=> D-tartrate [periplasm] | several | - | - | -
Taurine transport via diffusion (extracellular to periplasm) | Taurine [extracellular space] <=> Taurine [periplasm] | several | - | WP_084386187.1 | -
L-valine transport via diffusion (extracellular to periplasm) | L-Valine [extracellular space] <=> L-Valine [periplasm] | several | - | WP_084386187.1 | -
Zinc (Zn+2) transport via diffusion (extracellular to periplasm) | Zinc [extracellular space] <=> Zinc [periplasm] | several | - | WP_084386187.1 | -

Subsystem: Transport, Outer Membrane Porin